A KEGG organism pathway
Organism: Dermacoccus nishinomiyaensis (Prokaryotes > Bacteria > Actinomycetota > Dermacoccus)
Derived from the reference map by orthology, which does not show that the pathway is active here.

## Reaction sequence 1
Step 1: Pyruvate => (S)-2-Acetolactate. (S)-2-Acetolactate + CO2 <=> 2 Pyruvate (R00226, EC 2.2.1.6). Catalysed by acetolactate synthase I/II/III large subunit: HX89_12960; acetolactate synthase I/III small subunit: HX89_05115.
Step 2: (S)-2-Acetolactate <=> 3-Hydroxy-3-methyl-2-oxobutanoic acid (R05071, EC 1.1.1.86). Catalysed by ketol-acid reductoisomerase: HX89_05120.
Step 3: 3-Hydroxy-3-methyl-2-oxobutanoic acid <=> (R)-2,3-Dihydroxy-3-methylbutanoate. (R)-2,3-Dihydroxy-3-methylbutanoate + NADP+ <=> 3-Hydroxy-3-methyl-2-oxobutanoic acid + NADPH + H+ (R04440, EC 1.1.1.86). Catalysed by ketol-acid reductoisomerase: HX89_05120.
* Alternative to steps 2-3: (S)-2-Acetolactate => (R)-2,3-Dihydroxy-3-methylbutanoate. (R)-2,3-Dihydroxy-3-methylbutanoate + NADP+ <=> (S)-2-Acetolactate + NADPH + H+ (R04439, EC 1.1.1.86). Catalysed by ketol-acid reductoisomerase: HX89_05120.
Step 4: (R)-2,3-Dihydroxy-3-methylbutanoate => 3-Methyl-2-oxobutanoic acid. (R)-2,3-Dihydroxy-3-methylbutanoate <=> 3-Methyl-2-oxobutanoic acid + H2O (R04441, EC 4.2.1.9). Catalysed by dihydroxy-acid dehydratase: HX89_05125.
Step 5: 3-Methyl-2-oxobutanoic acid => L-Valine. L-Valine + 2-Oxoglutarate <=> 3-Methyl-2-oxobutanoic acid + L-Glutamate (R01214, EC 2.6.1.42). Catalysed by branched-chain amino acid aminotransferase: HX89_05145, HX89_06715.
Step 6: New starting compound: 2-Oxobutanoate => (S)-2-Aceto-2-hydroxybutanoate. Pyruvate + 2-Oxobutanoate <=> (S)-2-Aceto-2-hydroxybutanoate + CO2 (R08648, EC 2.2.1.6). Catalysed by acetolactate synthase I/II/III large subunit: HX89_12960; acetolactate synthase I/III small subunit: HX89_05115.
Step 7: (S)-2-Aceto-2-hydroxybutanoate <=> (R)-3-Hydroxy-3-methyl-2-oxopentanoate (R05069, EC 1.1.1.86). Catalysed by ketol-acid reductoisomerase: HX89_05120.
Step 8: (R)-3-Hydroxy-3-methyl-2-oxopentanoate <=> (R)-2,3-Dihydroxy-3-methylpentanoate. (R)-2,3-Dihydroxy-3-methylpentanoate + NADP+ <=> (R)-3-Hydroxy-3-methyl-2-oxopentanoate + NADPH + H+ (R05068, EC 1.1.1.86). Catalysed by ketol-acid reductoisomerase: HX89_05120.
Step 9: (R)-2,3-Dihydroxy-3-methylpentanoate => (S)-3-Methyl-2-oxopentanoic acid. (R)-2,3-Dihydroxy-3-methylpentanoate <=> (S)-3-Methyl-2-oxopentanoic acid + H2O (R05070, EC 4.2.1.9). Catalysed by dihydroxy-acid dehydratase: HX89_05125.
Step 10: (S)-3-Methyl-2-oxopentanoic acid => L-Isoleucine. L-Isoleucine + 2-Oxoglutarate <=> (S)-3-Methyl-2-oxopentanoic acid + L-Glutamate (R02199, EC 2.6.1.42). Catalysed by branched-chain amino acid aminotransferase: HX89_05145, HX89_06715.

## Reaction sequence 2
Step 1: 3-Methyl-2-oxobutanoic acid + Acetyl-CoA => alpha-Isopropylmalate. alpha-Isopropylmalate + CoA <=> Acetyl-CoA + 3-Methyl-2-oxobutanoic acid + H2O (R01213, EC 2.3.3.13). Catalysed by 2-isopropylmalate synthase: HX89_09125.
Step 2: alpha-Isopropylmalate <=> (2R,3S)-3-Isopropylmalate. alpha-Isopropylmalate <=> 2-Isopropylmaleate + H2O (R03968, EC 4.2.1.33). Catalysed by 3-isopropylmalate/(R)-2-methylmalate dehydratase large subunit: HX89_09880; 3-isopropylmalate/(R)-2-methylmalate dehydratase small subunit: HX89_09875. Then: (2R,3S)-3-Isopropylmalate <=> 2-Isopropylmaleate + H2O (R04001, EC 4.2.1.33). Catalysed by 3-isopropylmalate/(R)-2-methylmalate dehydratase large subunit: HX89_09880; 3-isopropylmalate/(R)-2-methylmalate dehydratase small subunit: HX89_09875.
Step 3: (2R,3S)-3-Isopropylmalate => 4-Methyl-2-oxopentanoate. (2R,3S)-3-Isopropylmalate + NAD+ <=> (2S)-2-Isopropyl-3-oxosuccinate + NADH + H+ (R04426, EC 1.1.1.85). Catalysed by 3-isopropylmalate dehydrogenase: HX89_05135. Then: 4-Methyl-2-oxopentanoate + CO2 <=> (2S)-2-Isopropyl-3-oxosuccinate (R01652). Non-enzymatic.

## Reaction sequence 3 (genes listed for only part of it)
Step 1: Pyruvate => (R)-2-Methylmalate. Reaction R07399. No gene is listed for this step.
Step 2: (R)-2-Methylmalate => 2-Methylmaleate. (R)-2-Methylmalate <=> 2-Methylmaleate + H2O (R03896, EC 4.2.1.35). Catalysed by 3-isopropylmalate/(R)-2-methylmalate dehydratase large subunit: HX89_09880; 3-isopropylmalate/(R)-2-methylmalate dehydratase small subunit: HX89_09875.
Step 3: 2-Methylmaleate => D-erythro-3-Methylmalate. 2-Methylmaleate + H2O <=> D-erythro-3-Methylmalate (R03898, EC 4.2.1.35). Catalysed by 3-isopropylmalate/(R)-2-methylmalate dehydratase large subunit: HX89_09880; 3-isopropylmalate/(R)-2-methylmalate dehydratase small subunit: HX89_09875.
Step 4: D-erythro-3-Methylmalate => 2-Oxobutanoate. 2-Oxobutanoate + CO2 + NADH + H+ <=> D-erythro-3-Methylmalate + NAD+ (R00994, EC 1.1.1.85). Catalysed by 3-isopropylmalate dehydrogenase: HX89_05135.

## Further reactions
* L-Threonine => 2-Oxobutanoate. L-Threonine <=> 2-Oxobutanoate + Ammonia (R00996, EC 4.3.1.19). Catalysed by threonine dehydratase: HX89_13615.
* 3-Methyl-2-oxobutanoic acid <=> L-Valine. L-Valine + Pyruvate <=> 3-Methyl-2-oxobutanoic acid + L-Alanine (R01215, EC 2.6.1.66). Catalysed by alanine-synthesizing transaminase: HX89_07080.
* L-Leucine <=> 4-Methyl-2-oxopentanoate. L-Leucine + 2-Oxoglutarate <=> 4-Methyl-2-oxopentanoate + L-Glutamate (R01090, EC 2.6.1.42). Catalysed by branched-chain amino acid aminotransferase: HX89_05145, HX89_06715.

The pathway described above: Valine, leucine and isoleucine biosynthesis - Dermacoccus nishinomiyaensis
KEGG pathway dni00290
Class: Metabolism > Amino acid metabolism

## Modules complete in this genome
* Valine/isoleucine biosynthesis, pyruvate => valine / 2-oxobutanoate => isoleucine (M00019)
* Isoleucine biosynthesis, threonine => 2-oxobutanoate => isoleucine (M00570)
* Leucine biosynthesis, 2-oxoisovalerate => 2-oxoisocaproate (M00432)
